One subsystem of Path2Models BMID000000141043, a genome-scale metabolic model of Pantoea vagans (strain C9-1): 2 reactions and 3 genes.
The model assigns no subsystems; reactions are grouped by the KEGG pathway of their KEGG reaction, so a group may be only a fragment of its pathway. Arrows are two-way because the pipeline did not curate directions.

- H(+) + NADH(2-) + 1-naphthaldehyde <=> (1-naphthyl)methanol + NAD(+) in the intracellular. 1-hydroxymethylnaphthalene:NAD+ oxidoreductase (EC 1.1.1.1), encoded by Pvag_1532 or Pvag_1623 or Pvag_2032.
- H(+) + NADH(2-) + 2-naphthaldehyde <=> (2-naphthyl)methanol + NAD(+) in the intracellular. (2-naphthyl)methanol:NAD+ oxidoreductase (EC 1.1.1.1, 1.1.1.90), encoded by Pvag_1532 or Pvag_1623 or Pvag_2032.

Subsystem: Naphthalene degradation